RNA processing > pre-mRNA splicing > U12-type-intron-specific minor spliceosome > U11 small nuclear ribonucleoprotein particle (snRNP) > protein factor (U11-35K)
Phyllostachys edulis, MapMan bin assignment (PLAZA 5.0)

Identifier: 16.2.4.1.1
Parent bin: RNA processing > pre-mRNA splicing > U12-type-intron-specific minor spliceosome > U11 small nuclear ribonucleoprotein particle (snRNP)

Genes assigned to this bin (1):
- PH02Gene04698
